RNA biosynthesis > transcriptional regulation > transcriptional repression
Spirodela polyrhiza, MapMan bin assignment (MapMan store resource 545)

Identifier: 15.5.51
Parent bin: RNA biosynthesis > transcriptional regulation
Child terms with annotated genes: RNA biosynthesis > transcriptional regulation > transcriptional repression > transcriptional co-repressor (TPL/TPR) (6); RNA biosynthesis > transcriptional regulation > transcriptional repression > transcriptional co-repressor (ECAP) (1); RNA biosynthesis > transcriptional regulation > transcriptional repression > transcriptional co-repressor (AFP/NINJA) (4); RNA biosynthesis > transcriptional regulation > transcriptional repression > transcriptional repressor (TIE/SPL) (2); RNA biosynthesis > transcriptional regulation > transcriptional repression > transcriptional repressor (NF-X1) (2); RNA biosynthesis > transcriptional regulation > transcriptional repression > LEUNIG-SEUSS repressor complex (6); RNA biosynthesis > transcriptional regulation > transcriptional repression > PPD-KIX repressor complex (2); RNA biosynthesis > transcriptional regulation > transcriptional repression > transcriptional repressor (AITR) (1)

RNA biosynthesis > transcriptional regulation > transcriptional repression > transcriptional co-repressor (TPL/TPR) (6):
- spipo0g0016400
- spipo11g0013100
- spipo31g0002900
- spipo31g0010200
- spipo3g0029300
- spipo5g0071400

RNA biosynthesis > transcriptional regulation > transcriptional repression > transcriptional co-repressor (ECAP) (1):
- spipo26g0021500

RNA biosynthesis > transcriptional regulation > transcriptional repression > transcriptional co-repressor (AFP/NINJA) (4):
- spipo4g0049000
- spipo3g0107400
- spipo2g0084800
- spipo12g0058400

RNA biosynthesis > transcriptional regulation > transcriptional repression > transcriptional repressor (TIE/SPL) (2):
spipo7g0003400 spipo0g0163300

RNA biosynthesis > transcriptional regulation > transcriptional repression > transcriptional repressor (NF-X1) (2):
spipo23g0035500, spipo2g0021300

RNA biosynthesis > transcriptional regulation > transcriptional repression > LEUNIG-SEUSS repressor complex (6):
spipo11g0027900, spipo14g0002600, spipo16g0048800, spipo17g0017500, spipo27g0017200, spipo7g0040000

RNA biosynthesis > transcriptional regulation > transcriptional repression > PPD-KIX repressor complex (2):
- spipo27g0021500
- spipo0g0112600

RNA biosynthesis > transcriptional regulation > transcriptional repression > transcriptional repressor (AITR) (1):
spipo2g0099700
